A KEGG organism pathway
Organism: Segatella baroniae (Prokaryotes > Bacteria > Bacteroidota > Segatella)
Derived from the reference map by orthology, which does not show that the pathway is active here.
Only part of this genome's gene assignments is listed here.

Reactions:
- Acetyl-[acyl-carrier protein] + Malonyl-[acyl-carrier protein] => Acetoacetyl-[acp]. Acetyl-[acyl-carrier protein] + Malonyl-[acyl-carrier protein] <=> Acetoacetyl-[acp] + CO2 + Acyl-carrier protein (R04355, EC 2.3.1.179). Catalysed by 3-oxoacyl-[acyl-carrier-protein] synthase II: fabF (L6469_09020).
- Acetoacetyl-[acp] <=> (3R)-3-Hydroxybutanoyl-[acyl-carrier protein]. (3R)-3-Hydroxybutanoyl-[acyl-carrier protein] + NADP+ <=> Acetoacetyl-[acp] + NADPH + H+ (R04533, EC 1.1.1.100). Catalysed by 3-oxoacyl-[acyl-carrier protein] reductase: fabG (L6469_00045), fabG (L6469_09825).
- Butyryl-[acp] + Malonyl-[acyl-carrier protein] => 3-Oxohexanoyl-[acp]. Butyryl-[acp] + Malonyl-[acyl-carrier protein] <=> 3-Oxohexanoyl-[acp] + CO2 + Acyl-carrier protein (R04952, EC 2.3.1.179). Catalysed by 3-oxoacyl-[acyl-carrier-protein] synthase II: fabF.
- 3-Oxohexanoyl-[acp] <=> (3R)-3-Hydroxyhexanoyl-[acyl-carrier protein]. (3R)-3-Hydroxyhexanoyl-[acyl-carrier protein] + NADP+ <=> 3-Oxohexanoyl-[acp] + NADPH + H+ (R04953, EC 1.1.1.100). Catalysed by 3-oxoacyl-[acyl-carrier protein] reductase: fabG.
- Hexanoyl-[acp] + Malonyl-[acyl-carrier protein] => 3-Oxooctanoyl-[acp]. Hexanoyl-[acp] + Malonyl-[acyl-carrier protein] <=> 3-Oxooctanoyl-[acp] + CO2 + Acyl-carrier protein (R04957, EC 2.3.1.179). Catalysed by 3-oxoacyl-[acyl-carrier-protein] synthase II: fabF.
- 3-Oxooctanoyl-[acp] <=> (3R)-3-Hydroxyoctanoyl-[acyl-carrier protein]. (3R)-3-Hydroxyoctanoyl-[acyl-carrier protein] + NADP+ <=> 3-Oxooctanoyl-[acp] + NADPH + H+ (R04536, EC 1.1.1.100). Catalysed by 3-oxoacyl-[acyl-carrier protein] reductase: fabG.
- Octanoyl-[acp] + Malonyl-[acyl-carrier protein] => 3-Oxodecanoyl-[acp]. Octanoyl-[acp] + Malonyl-[acyl-carrier protein] <=> 3-Oxodecanoyl-[acp] + CO2 + Acyl-carrier protein (R04960, EC 2.3.1.179). Catalysed by 3-oxoacyl-[acyl-carrier-protein] synthase II: fabF.
- 3-Oxodecanoyl-[acp] <=> (3R)-3-Hydroxydecanoyl-[acyl-carrier protein]. (3R)-3-Hydroxydecanoyl-[acyl-carrier protein] + NADP+ <=> 3-Oxodecanoyl-[acp] + NADPH (R04534, EC 1.1.1.100). Catalysed by 3-oxoacyl-[acyl-carrier protein] reductase: fabG.
- Decanoyl-[acp] + Malonyl-[acyl-carrier protein] => 3-Oxododecanoyl-[acp]. Decanoyl-[acp] + Malonyl-[acyl-carrier protein] <=> 3-Oxododecanoyl-[acp] + CO2 + Acyl-carrier protein (R04963, EC 2.3.1.179). Catalysed by 3-oxoacyl-[acyl-carrier-protein] synthase II: fabF.
- 3-Oxododecanoyl-[acp] <=> (3R)-3-Hydroxydodecanoyl-[acyl-carrier protein]. (3R)-3-Hydroxydodecanoyl-[acyl-carrier protein] + NADP+ <=> 3-Oxododecanoyl-[acp] + NADPH + H+ (R04964, EC 1.1.1.100). Catalysed by 3-oxoacyl-[acyl-carrier protein] reductase: fabG.
- Dodecanoyl-[acyl-carrier protein] + Malonyl-[acyl-carrier protein] => 3-Oxotetradecanoyl-[acp]. Dodecanoyl-[acyl-carrier protein] + Malonyl-[acyl-carrier protein] <=> 3-Oxotetradecanoyl-[acp] + CO2 + Acyl-carrier protein (R04726, EC 2.3.1.179). Catalysed by 3-oxoacyl-[acyl-carrier-protein] synthase II: fabF.
- 3-Oxotetradecanoyl-[acp] <=> (3R)-3-Hydroxytetradecanoyl-[acyl-carrier protein]. (3R)-3-Hydroxytetradecanoyl-[acyl-carrier protein] + NADP+ <=> 3-Oxotetradecanoyl-[acp] + NADPH + H+ (R04566, EC 1.1.1.100). Catalysed by 3-oxoacyl-[acyl-carrier protein] reductase: fabG.
- Tetradecanoyl-[acp] + Malonyl-[acyl-carrier protein] => 3-Oxohexadecanoyl-[acp]. Tetradecanoyl-[acp] + Malonyl-[acyl-carrier protein] <=> 3-Oxohexadecanoyl-[acp] + CO2 + Acyl-carrier protein (R04968, EC 2.3.1.179). Catalysed by 3-oxoacyl-[acyl-carrier-protein] synthase II: fabF.
- 3-Oxohexadecanoyl-[acp] <=> (3R)-3-Hydroxypalmitoyl-[acyl-carrier protein]. (3R)-3-Hydroxypalmitoyl-[acyl-carrier protein] + NADP+ <=> 3-Oxohexadecanoyl-[acp] + NADPH + H+ (R04543, EC 1.1.1.100). Catalysed by 3-oxoacyl-[acyl-carrier protein] reductase: fabG.
- Malonyl-CoA => Malonyl-[acyl-carrier protein]. Malonyl-CoA + Acyl-carrier protein <=> CoA + Malonyl-[acyl-carrier protein] (R01626, EC 2.3.1.39). Catalysed by [acyl-carrier-protein] S-malonyltransferase: fabD (L6469_05050).
- Hexadecanoic acid => Palmitoyl-CoA. ATP + Hexadecanoic acid + CoA <=> AMP + Palmitoyl-CoA + Diphosphate (R01280, EC 6.2.1.3). Catalysed by long-chain-fatty-acid---CoA ligase: L6469_04880.
- Acyl-[acyl-carrier protein] + Malonyl-[acyl-carrier protein] => 3-Oxoacyl-[acyl-carrier protein]. Acyl-[acyl-carrier protein] + Malonyl-[acyl-carrier protein] <=> 3-Oxoacyl-[acyl-carrier protein] + CO2 + Acyl-carrier protein (R02768, EC 2.3.1.179). Catalysed by 3-oxoacyl-[acyl-carrier-protein] synthase II: fabF.
- 3-Oxoacyl-[acyl-carrier protein] <=> (3R)-3-Hydroxyacyl-[acyl-carrier protein]. (3R)-3-Hydroxyacyl-[acyl-carrier protein] + NADP+ <=> 3-Oxoacyl-[acyl-carrier protein] + NADPH + H+ (R02767, EC 1.1.1.100). Catalysed by 3-oxoacyl-[acyl-carrier protein] reductase: fabG.
- Hexadecanoyl-[acp] + Malonyl-[acyl-carrier protein] => 3-Oxostearoyl-[acp]. Hexadecanoyl-[acp] + Malonyl-[acyl-carrier protein] <=> 3-Oxostearoyl-[acp] + Acyl-carrier protein + CO2 (R07762, EC 2.3.1.179). Catalysed by 3-oxoacyl-[acyl-carrier-protein] synthase II: fabF.
- 3-Oxostearoyl-[acp] <=> (3R)-3-Hydroxyoctadecanoyl-[acyl-carrier protein]. 3-Oxostearoyl-[acp] + NADPH + H+ <=> (3R)-3-Hydroxyoctadecanoyl-[acyl-carrier protein] + NADP+ (R07763, EC 1.1.1.100). Catalysed by 3-oxoacyl-[acyl-carrier protein] reductase: fabG.
- Long-chain fatty acid => Long-chain acyl-CoA. ATP + Long-chain fatty acid + CoA <=> AMP + Diphosphate + Long-chain acyl-CoA (R00390, EC 6.2.1.3). Catalysed by long-chain-fatty-acid---CoA ligase: L6469_04880.

Name of this pathway: Fatty acid biosynthesis - Segatella baroniae
KEGG pathway sbao00061
Class: Metabolism > Lipid metabolism

Modules complete in this genome:
- beta-Oxidation, acyl-CoA synthesis (M00086)
